NAD(+) biosynthesis in Pedobacter changchengzhani

Class: Cofactor biosynthesis. Proteins placed by automatic annotation (unreviewed entries).

Sub-pathway: iminoaspartate from L-aspartate (oxidase route)
Step 1 of 1: L-aspartate oxidase (EC 1.4.3.16). Genes: EZJ43_04765 (A0A4R5MQ60)
  L-aspartate + O2 = iminosuccinate + H2O2 [RHEA:25876]

Sub-pathway: quinolinate from L-kynurenine
Step 2 of 3: kynureninase (EC 3.7.1.3). Genes: kynU (EZJ43_15510, A0A4R5MI40)
  L-kynurenine + H2O = anthranilate + L-alanine + H(+) [RHEA:16813]
  3-hydroxy-L-kynurenine + H2O = 3-hydroxyanthranilate + L-alanine + H(+) [RHEA:25143]

Sub-pathway: quinolinate from iminoaspartate
Step 1 of 1: quinolinate synthase (EC 2.5.1.72). Genes: nadA (EZJ43_04760, A0A4R5MNT0)
  iminosuccinate + dihydroxyacetone phosphate = quinolinate + phosphate + 2 H2O + H(+) [RHEA:25888]

Sub-pathway: nicotinate D-ribonucleotide from quinolinate
Step 1 of 1: nicotinate-nucleotide diphosphorylase (carboxylating) (EC 2.4.2.19). Genes: nadC (EZJ43_08725, A0A4R5MLF6)
  nicotinate beta-D-ribonucleotide + CO2 + diphosphate = quinolinate + 5-phospho-alpha-D-ribose 1-diphosphate + 2 H(+) [RHEA:12733]

Sub-pathway: deamido-NAD(+) from nicotinate D-ribonucleotide
Step 1 of 1: nicotinate-nucleotide adenylyltransferase (EC 2.7.7.18). Genes: nadD (EZJ43_02935, A0A4R5MMZ6)
  nicotinate beta-D-ribonucleotide + ATP + H(+) = deamido-NAD(+) + diphosphate [RHEA:22860]

Sub-pathway: NAD(+) from deamido-NAD(+) (L-Gln route)
Step 1 of 1: NAD(+) synthase (glutamine-hydrolyzing) (EC 6.3.5.1). Genes: nadE (EZJ43_01905, A0A4R5MR49)
  deamido-NAD(+) + L-glutamine + ATP + H2O = L-glutamate + AMP + diphosphate + NAD(+) + H(+) [RHEA:24384]
